Pathway: Nicotinate and nicotinamide metabolism - Xanthomonas theicola
KEGG pathway xth00760
Organism: Xanthomonas theicola (Prokaryotes > Bacteria > other Gammaproteobacteria > Xanthomonas)
The steps and any description are KEGG's general ones. This genome's genes are matched to them by orthology.
Only part of this genome's gene assignments is listed here.
Class: Metabolism > Metabolism of cofactors and vitamins

NAD biosynthesis, aspartate => quinolinate => NAD (module M00115, partly present):
1. L-Aspartate => Iminoaspartate. Reaction R00481 or R07410 or R07407.
2. Iminoaspartate => Quinolinate. Reaction R04292.
3. Quinolinate => Nicotinate D-ribonucleotide. Nicotinate D-ribonucleotide + Diphosphate + CO2 <=> Quinolinate + 5-Phospho-alpha-D-ribose 1-diphosphate (R03348, EC 2.4.2.19). Catalysed by nicotinate-nucleotide pyrophosphorylase (carboxylating): nadC (G4Q83_10190).
4. Nicotinate D-ribonucleotide <=> Deamino-NAD+. ATP + Nicotinate D-ribonucleotide <=> Diphosphate + Deamino-NAD+ (R03005, EC 2.7.7.18). Catalysed by nicotinate-nucleotide adenylyltransferase: nadD (G4Q83_03870).
5. Deamino-NAD+ => NAD+. ATP + Deamino-NAD+ + L-Glutamine + H2O <=> AMP + Diphosphate + NAD+ + L-Glutamate (R00257, EC 6.3.5.1). Catalysed by NAD+ synthase (glutamine-hydrolysing): G4Q83_21215.

Further reactions:
  Succinate semialdehyde => Succinate. Succinate semialdehyde + NAD+ + H2O <=> Succinate + NADH + H+ (R00713, EC 1.2.1.16). Catalysed by succinate-semialdehyde dehydrogenase / glutarate-semialdehyde dehydrogenase: G4Q83_10310.
  Succinate semialdehyde => Succinate. Succinate semialdehyde + NADP+ + H2O <=> Succinate + NADPH + H+ (R00714, EC 1.2.1.16, 1.2.1.79). Catalysed by succinate-semialdehyde dehydrogenase / glutarate-semialdehyde dehydrogenase: G4Q83_10310.
  Nicotinate D-ribonucleotide <=> Nicotinate. Nicotinate D-ribonucleotide + Diphosphate + ADP + Orthophosphate <=> Nicotinate + 5-Phospho-alpha-D-ribose 1-diphosphate + ATP + H2O + H+ (R01724, EC 6.3.4.21). Catalysed by nicotinate phosphoribosyltransferase: pncB (G4Q83_21265).
  Nicotinate D-ribonucleotide => Nicotinate D-ribonucleoside. Nicotinate D-ribonucleotide + H2O <=> Nicotinate D-ribonucleoside + Orthophosphate (R03346, EC 3.1.3.5). Catalysed by 5'-nucleotidase: G4Q83_04690; 5'/3'-nucleotidase: surE (G4Q83_11665).
  Deamino-NAD+ => Nicotinate D-ribonucleotide. Deamino-NAD+ + H2O <=> AMP + Nicotinate D-ribonucleotide (R03004, EC 3.6.1.22, 3.6.1.9). Catalysed by NAD+ diphosphatase: nudC (G4Q83_20895); nucleoside triphosphate diphosphatase: mazG (G4Q83_03420).
  NAD+ => Nicotinamide D-ribonucleotide. NAD+ + H2O <=> AMP + Nicotinamide D-ribonucleotide (R00103, EC 3.6.1.22, 3.6.1.9). Catalysed by NAD+ diphosphatase: nudC; nucleoside triphosphate diphosphatase: mazG.
  Nicotinamide D-ribonucleotide <=> NAD+. ATP + Nicotinamide D-ribonucleotide <=> Diphosphate + NAD+ (R00137, EC 2.7.7.18). Catalysed by nicotinate-nucleotide adenylyltransferase: nadD.
  NAD+ => NADP+. ATP + NAD+ <=> ADP + NADP+ (R00104, EC 2.7.1.23). Catalysed by NAD+ kinase: G4Q83_04685.
  NAD+ <=> NADP+. NADPH + NAD+ + H+ <=> NADP+ + NADH + H+ (R13176, EC 7.1.1.1). Catalysed by proton-translocating NAD(P)+ transhydrogenase subunit alpha: G4Q83_22165, G4Q83_22185; proton-translocating NAD(P)+ transhydrogenase subunit beta: G4Q83_22190.
  Nicotinamide D-ribonucleotide <=> Nicotinamide. Nicotinamide D-ribonucleotide + Diphosphate <=> Nicotinamide + 5-Phospho-alpha-D-ribose 1-diphosphate (R01271, EC 2.4.2.12). Catalysed by nicotinamide phosphoribosyltransferase: G4Q83_17115.
  Nicotinamide D-ribonucleotide => Nicotinate D-ribonucleotide. Nicotinamide D-ribonucleotide + H2O <=> Nicotinate D-ribonucleotide + Ammonia (R02322, EC 3.5.1.42). Catalysed by nicotinamide-nucleotide amidase: G4Q83_04370.
  Nicotinamide D-ribonucleotide => Nicotinamide-beta-riboside. Nicotinamide D-ribonucleotide + H2O <=> Nicotinamide-beta-riboside + Orthophosphate (R02323, EC 3.1.3.5). Catalysed by 5'-nucleotidase: G4Q83_04690; 5'/3'-nucleotidase: surE.
